A KEGG organism pathway
Organism: Arcobacter defluvii (Prokaryotes > Bacteria > Campylobacterota > Arcobacter)
Projected from a reference pathway through KEGG orthologs, so not all of it need apply to this organism.

[Reaction sequence 1]
1. Pyruvate + Thiamin diphosphate => 2-(alpha-Hydroxyethyl)thiamine diphosphate. Pyruvate + Thiamin diphosphate <=> 2-(alpha-Hydroxyethyl)thiamine diphosphate + CO2 (R00014, EC 1.2.4.1). Catalysed by pyruvate dehydrogenase E1 component: aceE (ADFLV_1735).
2. 2-(alpha-Hydroxyethyl)thiamine diphosphate + Enzyme N6-(lipoyl)lysine <=> [Dihydrolipoyllysine-residue acetyltransferase] S-acetyldihydrolipoyllysine + Thiamin diphosphate (R03270, EC 1.2.4.1). Catalysed by pyruvate dehydrogenase E1 component: aceE.
3. [Dihydrolipoyllysine-residue acetyltransferase] S-acetyldihydrolipoyllysine => Acetyl-CoA + Enzyme N6-(dihydrolipoyl)lysine. Acetyl-CoA + Enzyme N6-(dihydrolipoyl)lysine <=> CoA + [Dihydrolipoyllysine-residue acetyltransferase] S-acetyldihydrolipoyllysine (R02569, EC 2.3.1.12). Catalysed by pyruvate dehydrogenase E2 component (dihydrolipoyllysine-residue acetyltransferase): aceF (ADFLV_1736).
Alternative to steps 1-3: Pyruvate => Acetyl-CoA. Pyruvate + CoA + NAD+ <=> Acetyl-CoA + CO2 + NADH + H+ (R00209, EC 1.2.1.104). Catalysed by pyruvate dehydrogenase E1 component: aceE; dihydrolipoyl dehydrogenase: lpdA (ADFLV_1737); pyruvate dehydrogenase E2 component (dihydrolipoyllysine-residue acetyltransferase): aceF. Alternatively: 2 Reduced ferredoxin + Acetyl-CoA + CO2 + 2 H+ <=> 2 Oxidized ferredoxin + Pyruvate + CoA (R01196, EC 1.2.7.1). Catalysed by pyruvate ferredoxin oxidoreductase alpha subunit: porA (ADFLV_0238); pyruvate ferredoxin oxidoreductase beta subunit: porB (ADFLV_0237); pyruvate ferredoxin oxidoreductase delta subunit: porD (ADFLV_0239); pyruvate ferredoxin oxidoreductase gamma subunit: porG (ADFLV_0240). Alternatively: Pyruvate + CoA + Oxidized flavodoxin <=> Acetyl-CoA + CO2 + Reduced flavodoxin (R10866, EC 1.2.8.1). Catalysed by pyruvate synthase (flavodoxin) subunit B: porB; pyruvate synthase (flavodoxin) subunit C: porG; pyruvate synthase (flavodoxin) subunit D: porD.
4. Enzyme N6-(dihydrolipoyl)lysine <=> Enzyme N6-(lipoyl)lysine. Enzyme N6-(dihydrolipoyl)lysine + NAD+ <=> Enzyme N6-(lipoyl)lysine + NADH + H+ (R07618, EC 1.8.1.4). Catalysed by dihydrolipoyl dehydrogenase: lpdA.

[Reaction sequence 2 (genes listed for only part of it)]
1. Octanoyl-[acp] => [Lipoyl-carrier protein E2]-N6-octanoyl-L-lysine. Reaction R12427. No gene is listed for this step.
2. [Lipoyl-carrier protein E2]-N6-octanoyl-L-lysine => Enzyme N6-(dihydrolipoyl)lysine. [Lipoyl-carrier protein E2]-N6-octanoyl-L-lysine + [Fe-S] cluster scaffold protein carrying a [4Fe-4S]2+ cluster + 2 S-Adenosyl-L-methionine + 2 Reduced [2Fe-2S] ferredoxin + 8 H+ <=> Enzyme N6-(dihydrolipoyl)lysine + [Fe-S] cluster scaffold protein + 2 Hydrogen sulfide + 4 Fe2+ + 2 L-Methionine + 2 5'-Deoxyadenosine + 2 Oxidized [2Fe-2S] ferredoxin (R12423, EC 2.8.1.8). Catalysed by lipoyl synthase: lipA (ADFLV_1733).
3. From the substrate of step 1: Octanoyl-[acp] => [Glycine cleavage system H]-N6-octanoyl-L-lysine. Octanoyl-[acp] + Glycine cleavage system H <=> [Glycine cleavage system H]-N6-octanoyl-L-lysine + Acyl-carrier protein (R12428, EC 2.3.1.181). Catalysed by lipoyl(octanoyl) transferase: lplA (ADFLV_1734).
4. [Glycine cleavage system H]-N6-octanoyl-L-lysine => Dihydrolipoylprotein. [Glycine cleavage system H]-N6-octanoyl-L-lysine + [Fe-S] cluster scaffold protein carrying a [4Fe-4S]2+ cluster + 2 S-Adenosyl-L-methionine + 2 Reduced [2Fe-2S] ferredoxin + 8 H+ <=> Dihydrolipoylprotein + [Fe-S] cluster scaffold protein + 2 Hydrogen sulfide + 4 Fe2+ + 2 L-Methionine + 2 5'-Deoxyadenosine + 2 Oxidized [2Fe-2S] ferredoxin (R12424, EC 2.8.1.8). Catalysed by lipoyl synthase: lipA.

[Further reactions]
Dihydrolipoylprotein <=> Lipoylprotein. Dihydrolipoylprotein + NAD+ <=> Lipoylprotein + NADH + H+ (R03815, EC 1.8.1.4). Catalysed by dihydrolipoyl dehydrogenase: lpdA.

The pathway described above: Lipoic acid metabolism - Arcobacter defluvii
KEGG pathway adz00785
Class: Metabolism > Metabolism of cofactors and vitamins

[Modules complete in this genome]
Pyruvate oxidation, pyruvate => acetyl-CoA (M00307)
